A KEGG organism pathway
Organism: Sugiyamaella lignohabitans (Eukaryotes > Fungi > Ascomycetes > Dipodascomycetes)
Genes are placed on KEGG's reference pathway by orthology. The organism may not use every step.

Reactions
* D-erythro-3-Methylmalate <=> 2-Oxobutanoate. 2-Oxobutanoate + CO2 + NADH + H+ <=> D-erythro-3-Methylmalate + NAD+ (R00994, EC 1.1.1.85). Catalysed by 3-isopropylmalate dehydrogenase: LEU2 (AWJ20_1957), LEU2 (AWJ20_2736).
* Pyruvate => (S)-2-Acetolactate. (S)-2-Acetolactate + CO2 <=> 2 Pyruvate (R00226, EC 2.2.1.6). Catalysed by acetolactate synthase I/II/III large subunit: ILV2 (AWJ20_518); acetolactate synthase I/III small subunit: ILV6 (AWJ20_4143).
* cis-Aconitate => Itaconate. cis-Aconitate <=> Itaconate + CO2 (R02243, EC 4.1.1.6). Catalysed by aconitate decarboxylase: AWJ20_2241.

This pathway is C5-Branched dibasic acid metabolism - Sugiyamaella lignohabitans.
KEGG pathway slb00660
Class: Metabolism > Carbohydrate metabolism
